Pathway: Biosynthesis of various plant secondary metabolites - Xanthomonas translucens pv. undulosa
KEGG pathway xtn00999
Organism: Xanthomonas translucens pv. undulosa (Prokaryotes > Bacteria > other Gammaproteobacteria > Xanthomonas)
The steps and any description are KEGG's general ones. This genome's genes are matched to them by orthology.
Class: Metabolism > Biosynthesis of other secondary metabolites

[Reactions]
- L-Methionine => S-Adenosyl-L-methionine. Orthophosphate + Diphosphate + S-Adenosyl-L-methionine <=> ATP + L-Methionine + H2O (R00177, EC 2.5.1.6). Catalysed by S-adenosylmethionine synthetase: FD63_15875.
- cis-beta-D-Glucosyl-2-hydroxycinnamate => cis-2-Hydroxycinnamate. cis-beta-D-Glucosyl-2-hydroxycinnamate + H2O <=> cis-2-Hydroxycinnamate + D-Glucose (R04998, EC 3.2.1.21). Catalysed by beta-glucosidase: FD63_02115, FD63_07645, FD63_08265, FD63_13680.
- 3-Dehydroshikimate => 3,5-Dehydroshikimate. 3-Dehydroshikimate + NADP+ <=> 3,5-Dehydroshikimate + NADPH + H+ (R12885, EC 1.1.1.25). Catalysed by shikimate dehydrogenase: FD63_01450.
